Carbohydrate metabolism > plastidial glycolysis > enolase
Erigeron canadensis, MapMan bin assignment (PLAZA 5.0)

Identifier: 3.12.7
Parent bin: Carbohydrate metabolism > plastidial glycolysis

Genes assigned to this bin (1):
- ECA246G0429
